MapMan bin: Photosynthesis > calvin cycle > NADPH-dependent malate dehydrogenase
Species: Zostera marina
Database: MapMan bin assignment (PLAZA 5.0)
Identifier: 1.2.12
Parent bin: Photosynthesis > calvin cycle

Genes assigned to this bin (1):
- Zosma05g27490
